Phytoene biosynthesis in Penicillium brasilianum

Class: Carotenoid biosynthesis. Proteins placed by automatic annotation (unreviewed entries).

Sub-pathway: all-trans-phytoene from geranylgeranyl diphosphate
Step 1 of 1: 15-cis-phytoene synthase (EC 2.5.1.32); lycopene beta-cyclase (EC 5.5.1.19). Genes: PMG11_04355 (A0A0F7VCH6)
  2 (2E,6E,10E)-geranylgeranyl diphosphate = 15-cis-phytoene + 2 diphosphate [RHEA:34475]
  gamma-carotene = all-trans-beta-carotene [RHEA:32239]
  all-trans-lycopene = gamma-carotene [RHEA:32219]
